GMP biosynthesis in Halalkalibacter akibai JCM 9157

Class: Purine metabolism. Proteins placed by automatic annotation (unreviewed entries).

Sub-pathway: GMP from XMP (L-Gln route)
Step 1 of 1: GMP synthase (glutamine-hydrolyzing) (EC 6.3.5.2). Genes: guaA (JCM9157_4843, W4R1X0)
  XMP + L-glutamine + ATP + H2O = GMP + L-glutamate + AMP + diphosphate + 2 H(+) [RHEA:11680]
